# Phytohormone action > jasmonic acid > biosynthesis > OPC-8:CoA oxidase (ACX1)

Organism: Sorghum bicolor
Source: MapMan bin assignment (PLAZA 5.0)

Genes assigned to this bin (2):
- LOC8071364 (peroxisomal acyl-coenzyme A oxidase 1)
- LOC110430730 (peroxisomal acyl-coenzyme A oxidase 1-like)

Identifier: 11.7.1.8
Parent bin: Phytohormone action > jasmonic acid > biosynthesis
